Organism: Herpetosiphon aurantiacus DSM 785. Proteins placed by automatic annotation (unreviewed entries).

Sub-pathway: chorismate from D-erythrose 4-phosphate and phosphoenolpyruvate
Step 2 of 7: 3-dehydroquinate synthase (EC 4.2.3.4); shikimate kinase (EC 2.7.1.71). Genes: aroB (Haur_0266, A9B7E5)
  7-phospho-2-dehydro-3-deoxy-D-arabino-heptonate = 3-dehydroquinate + phosphate [RHEA:21968]
  shikimate + ATP = 3-phosphoshikimate + ADP + H(+) [RHEA:13121]
Step 4 of 7: shikimate dehydrogenase (NADP(+)) (EC 1.1.1.25). Genes: aroE (Haur_4468, A9AZP6)
  shikimate + NADP(+) = 3-dehydroshikimate + NADPH + H(+) [RHEA:17737]
Step 5 of 7: shikimate kinase (EC 2.7.1.71). Genes: aroK (Haur_1018, A9AZC0)
  shikimate + ATP = 3-phosphoshikimate + ADP + H(+) [RHEA:13121]

Pathway: chorismate biosynthesis (metabolic intermediate biosynthesis) in Herpetosiphon aurantiacus DSM 785.
